Pathway: Glyoxylate and dicarboxylate metabolism - Moorella thermoacetica ATCC 39073
KEGG pathway mta00630
Organism: Moorella thermoacetica ATCC 39073 (Prokaryotes > Bacteria > Clostridia > Neomoorella)
Derived from the reference map by orthology, which does not show that the pathway is active here.
Class: Metabolism > Carbohydrate metabolism

[Reactions]
- Acetyl-CoA => Acetoacetyl-CoA. 2 Acetyl-CoA <=> CoA + Acetoacetyl-CoA (R00238, EC 2.3.1.9). Catalysed by acetyl-CoA C-acetyltransferase: Moth_1260.
- Glycolate + Oxygen <=> Glyoxylate + Hydrogen peroxide (R00475, EC 1.1.3.15). Catalysed by glycolate dehydrogenase FAD-linked subunit: Moth_2308; glycolate dehydrogenase iron-sulfur subunit: Moth_0039, Moth_2307.
- Glycine => L-Serine. 5,10-Methylenetetrahydrofolate + Glycine + H2O <=> Tetrahydrofolate + L-Serine (R00945, EC 2.1.2.1). Catalysed by glycine hydroxymethyltransferase: Moth_2390.
- Hydroxypyruvate => D-Glycerate. D-Glycerate + NAD+ <=> Hydroxypyruvate + NADH + H+ (R01388, EC 1.1.1.26). Catalysed by glyoxylate reductase: Moth_1954.
- Glycine => Ammonia. Glycine + Tetrahydrofolate + NAD+ <=> 5,10-Methylenetetrahydrofolate + Ammonia + CO2 + NADH + H+ (R01221, EC 1.4.1.27). Catalysed by glycine cleavage system P protein (glycine dehydrogenase) subunit 1: Moth_1943; glycine cleavage system P protein (glycine dehydrogenase) subunit 2: Moth_1942; dihydrolipoyl dehydrogenase: Moth_1763; glycine cleavage system T protein (aminomethyltransferase): Moth_1945; glycine cleavage system H protein: Moth_0438, Moth_1944, Moth_2218.
- Acetyl-CoA + Oxaloacetate <=> Citrate. Citrate + CoA <=> Acetyl-CoA + H2O + Oxaloacetate (R00351, EC 2.3.3.5). Catalysed by 2-methylcitrate synthase: Moth_1122.
- Citrate <=> cis-Aconitate. Citrate <=> cis-Aconitate + H2O (R01325, EC 4.2.1.3). Catalysed by aconitate hydratase A / 2-methylisocitrate dehydratase: Moth_1882.
- cis-Aconitate <=> Isocitrate. Isocitrate <=> cis-Aconitate + H2O (R01900, EC 4.2.1.3). Catalysed by aconitate hydratase A / 2-methylisocitrate dehydratase: Moth_1882.
- Formate <=> CO2. Formate + NAD+ <=> H+ + CO2 + NADH (R00519, EC 1.17.1.9). Catalysed by formate dehydrogenase subunit gamma: Moth_0452.
- Glycolate => Glyoxylate. Glycolate + Acceptor <=> Glyoxylate + Reduced acceptor (R00476, EC 1.1.99.14). Catalysed by glycolate dehydrogenase FAD-linked subunit: Moth_2308; glycolate dehydrogenase iron-sulfur subunit: Moth_0039, Moth_2307.
- Glycolate <=> Glyoxylate. Glycolate + NAD+ <=> Glyoxylate + NADH + H+ (R00717, EC 1.1.1.26). Catalysed by glyoxylate reductase: Moth_1954.
- L-Glutamate => L-Glutamine. ATP + L-Glutamate + Ammonia <=> ADP + Orthophosphate + L-Glutamine (R00253, EC 6.3.1.2). Catalysed by glutamine synthetase: Moth_1294, Moth_1297, Moth_1764, Moth_2299.
- D-Glycerate => 2-Phospho-D-glycerate. D-Glycerate + ATP <=> 2-Phospho-D-glycerate + ADP (R08572, EC 2.7.1.165). Catalysed by glycerate 2-kinase: Moth_0404.
- Acetate => Acetyl-CoA. ATP + Acetate + CoA <=> AMP + Diphosphate + Acetyl-CoA (R00235, EC 6.2.1.1). Catalysed by acetyl-CoA synthetase: Moth_2170.
- 4-Hydroxy-2-oxoglutarate <=> Pyruvate + Glyoxylate (R00470, EC 4.1.3.42). Catalysed by 2-dehydro-3-deoxyphosphogluconate aldolase / (4S)-4-hydroxy-2-oxoglutarate aldolase: Moth_0420.
- N-Formylderivatives => Formate. L-Formylkynurenine + H2O <=> Formate + L-Kynurenine (R01959, EC 3.5.1.9). Catalysed by arylformamidase: Moth_2301.

[Compounds on the reference map, across all species]
Oxygen; CO2; Ammonia; Pyruvate; Acetyl-CoA; L-Glutamate; 2-Oxoglutarate; Hydrogen peroxide; Acetate; Oxaloacetate; Glycine; Succinate; Glyoxylate; L-Aspartate; Formate; L-Glutamine; L-Serine; Succinyl-CoA; Propanoyl-CoA; Glycerone phosphate; Butanoyl-CoA; (S)-Malate; Citrate; Glycolate; Hydroxypyruvate; 3-Phospho-D-glycerate; Oxalate; D-Glycerate; Glycolaldehyde; Isocitrate; Oxalyl-CoA; Acetoacetyl-CoA; cis-Aconitate; meso-Tartaric acid; 2-Phospho-D-glycerate; (S)-Methylmalonyl-CoA; Formyl-CoA; Crotonoyl-CoA; Pentanoyl-CoA; (R,R)-Tartaric acid; Dihydroxyfumarate; 2-Phosphoglycolate; 4-Hydroxy-2-oxoglutarate; 2-Hydroxy-3-oxopropanoate; D-Ribulose 1,5-bisphosphate; (R)-Methylmalonyl-CoA; Ethylene glycol; Mesaconate; 3-Ethylmalate; 3-Oxalomalate; 3-Propylmalate; Formyl phosphate; 2-Hydroxy-3-oxoadipate; 2-Hydroxy-3-oxosuccinate; trans-2,3-Epoxysuccinate; (R)-3-Hydroxybutanoyl-CoA; L-threo-3-Methylaspartate; L-Malyl-CoA; Iminoaspartate; L-erythro-3-Methylmalyl-CoA; 2-Methylfumaryl-CoA; N-Formylderivatives; (2S)-Ethylmalonyl-CoA; (2S)-Methylsuccinyl-CoA; D-erythro-3-Hydroxyaspartate; (2R)-Ethylmalonyl-CoA; D-Ribulose 1-phosphate

[Modules complete in this genome]
- Glycine cleavage system (M00621)

[Related pathways]
- Glycolysis / Gluconeogenesis; Citrate cycle (TCA cycle); Pentose phosphate pathway; Fatty acid degradation; Purine metabolism; Alanine, aspartate and glutamate metabolism; Glycine, serine and threonine metabolism; Cysteine and methionine metabolism; Pyruvate metabolism; Carbon fixation by Calvin cycle; Vitamin B6 metabolism; Nitrogen metabolism
